Peptidoglycan biosynthesis in Alkalicoccus daliensis

Class: Cell wall biogenesis. Proteins placed by automatic annotation (unreviewed entries).

Member: D-alanine--D-alanine ligase (EC 6.3.2.4). Genes: ddl (SAMN04488053_102302, A0A1H0D0P6)
  2 D-alanine + ATP = D-alanyl-D-alanine + ADP + phosphate + H(+) [RHEA:11224]
Member: UDP-N-acetylmuramate dehydrogenase (EC 1.3.1.98). Genes: murB (SAMN04488053_11186, A0A1H0IS75)
  UDP-N-acetyl-alpha-D-muramate + NADP(+) = UDP-N-acetyl-3-O-(1-carboxyvinyl)-alpha-D-glucosamine + NADPH + H(+) [RHEA:12248]
Member: glutamate racemase (EC 5.1.1.3). Genes: murI (SAMN04488053_102111, A0A1H0CI86)
  L-glutamate = D-glutamate [RHEA:12813]
Member: UDP-N-acetylmuramoyl-L-alanine--D-glutamate ligase (EC 6.3.2.9). Genes: murD (SAMN04488053_101247, A0A1G9ZVT7)
  UDP-N-acetyl-alpha-D-muramoyl-L-alanine + D-glutamate + ATP = UDP-N-acetyl-alpha-D-muramoyl-L-alanyl-D-glutamate + ADP + phosphate + H(+) [RHEA:16429]
Member: UDP-N-acetylglucosamine 1-carboxyvinyltransferase (EC 2.5.1.7). Genes: murA (SAMN04488053_106149, A0A1H0GKS7), murA (SAMN04488053_11728, A0A1H0KDT2)
  phosphoenolpyruvate + UDP-N-acetyl-alpha-D-glucosamine = UDP-N-acetyl-3-O-(1-carboxyvinyl)-alpha-D-glucosamine + phosphate [RHEA:18681]
Member: UDP-N-acetylmuramate--L-alanine ligase (EC 6.3.2.8). Genes: murC (SAMN04488053_107171, A0A1H0H3W3)
  UDP-N-acetyl-alpha-D-muramate + L-alanine + ATP = UDP-N-acetyl-alpha-D-muramoyl-L-alanine + ADP + phosphate + H(+) [RHEA:23372]
Member: UDP-N-acetylmuramoyl-L-alanyl-D-glutamate--2,6-diaminopimelate ligase (EC 6.3.2.13). Genes: murE (SAMN04488053_101244, A0A1G9ZUU8)
  UDP-N-acetyl-alpha-D-muramoyl-L-alanyl-D-glutamate + meso-2,6-diaminopimelate + ATP = UDP-N-acetyl-alpha-D-muramoyl-L-alanyl-gamma-D-glutamyl-meso-2,6-diaminopimelate + ADP + phosphate + H(+) [RHEA:23676]
Member: UDP-N-acetylmuramoyl-tripeptide--D-alanyl-D-alanine ligase (EC 6.3.2.10). Genes: murF (SAMN04488053_102303, A0A1H0D1R5)
  D-alanyl-D-alanine + UDP-N-acetyl-alpha-D-muramoyl-L-alanyl-gamma-D-glutamyl-meso-2,6-diaminopimelate + ATP = UDP-N-acetyl-alpha-D-muramoyl-L-alanyl-gamma-D-glutamyl-meso-2,6-diaminopimeloyl-D-alanyl-D-alanine + ADP + phosphate + H(+) [RHEA:28374]
Member: phospho-N-acetylmuramoyl-pentapeptide-transferase (EC 2.7.8.13). Genes: mraY (SAMN04488053_101246, A0A1G9ZWS4)
  UDP-N-acetyl-alpha-D-muramoyl-L-alanyl-gamma-D-glutamyl-meso-2,6-diaminopimeloyl-D-alanyl-D-alanine + di-trans,octa-cis-undecaprenyl phosphate = di-trans,octa-cis-undecaprenyl diphospho-N-acetyl-alpha-D-muramoyl-L-alanyl-D-glutamyl-meso-2,6-diaminopimeloyl-D-alanyl-D-alanine + UMP [RHEA:28386]
Member: undecaprenyldiphospho-muramoylpentapeptide beta-N-acetylglucosaminyltransferase (EC 2.4.1.227). Genes: murG (SAMN04488053_101248, A0A1G9ZVC6)
  di-trans,octa-cis-undecaprenyl diphospho-N-acetyl-alpha-D-muramoyl-L-alanyl-D-glutamyl-meso-2,6-diaminopimeloyl-D-alanyl-D-alanine + UDP-N-acetyl-alpha-D-glucosamine = di-trans,octa-cis-undecaprenyl diphospho-[N-acetyl-alpha-D-glucosaminyl-(1->4)]-N-acetyl-alpha-D-muramoyl-L-alanyl-D-glutamyl-meso-2,6-diaminopimeloyl-D-alanyl-D-alanine + UDP + H(+) [RHEA:31227]
Other members. Genes: SAMN04488053_101243 (A0A1G9ZUM8), SAMN04488053_101798 (A0A1H0B8S2), SAMN04488053_103205 (A0A1H0E4N4), SAMN04488053_10558 (A0A1H0FRV2), murE (SAMN04488053_11510, A0A1H0JWH9), SAMN04488053_12118 (A0A1H0KYB4)
